MapMan bin: DNA damage response > base excision repair (BER) > DNA repair protein (XRCC1)
Species: Lotus japonicus
Database: MapMan bin assignment (PLAZA 5.0)
Identifier: 14.5.7
Parent bin: DNA damage response > base excision repair (BER)

Genes assigned to this bin (1):
- Lj3g0010801
